MapMan bin: RNA > processing > 3' end processing > CPSF100;RNA > processing
Species: Chlamydomonas reinhardtii
Database: MapMan bin assignment (MapMan 3, JGI v5.5)
Parent bin: RNA > processing > 3' end processing > CPSF100;RNA

Genes assigned to this bin (1):
- CHLRE_12g487600v5 (uncharacterized protein)
